Organism: Eucalyptus grandis
Source: EgrandisCyc enzyme list, placed on PMN pathways by enzyme name (computationally predicted pathway/genome database)

Reactions in order:
1. H2O + L-arginine => urea + L-ornithine (EC 3.5.3.1)
   enzyme: arginase, encoded by Eucgr.E01445
2. L-ornithine + H+ => putrescine + CO2 (EC 4.1.1.17)
   no enzyme is linked to this step in the database

Genes (1): Eucgr.E01445

This is the pathway putrescine biosynthesis III

Identifier: PWY-46
Synonyms: ODC pathway
Pathway class: Putrescine Biosynthesis
Part of: superpathway of polyamine biosynthesis II
Linked pathways: putrescine -> spermidine biosynthesis I
Evidence in the reference record: experimental

Summary (from the reference record of this pathway):
General Backround The polyamines (the most common of which are putrescine, spermidine, and spermine) are a group of positively charged organic polycations that are involved in many biological processes, including binding to nucleic acids, stabilizing membranes, and stimulating several enzymes [PMID 3157043, 4873311, 1409623, 2185470]. While it is clear that polyamines are essential for normal cell growth, we still do not fully understand their specific molecular functions in vivo [PMID 3157043]. putrescine and spermidine are found in all life forms, and spermine is found mostly in eukaryotes. putrescine can be formed either directly from L-ornithine by ornithine decarboxylase (ODC) (see putrescine biosynthesis III) or indirectly from L-arginine by arginine decarboxylase (ADC) (see putrescine biosynthesis I and putrescine biosynthesis II). While the ODC pathway was considered the only mammalian pathway for polyamine biosynthesis, recently the presence of the ADC pathway in mammals has been demonstrated [PMID 11804860, 14738999]. In higher plants the presence of both pathways has been known for some time [PMID 11537482]. In bacteria, both pathways are common, and are often found side by side in the same organism [PMID 3157043]. About This Pathway In the ODC pathway putrescine is generated in a single reaction from L-ornithine by the enzyme ornithine decarboxylase. L-ornithine can be decarboxylated into putrescine for two purposes - either anabolically, for the generation of putrescine as a polyamine on its own, or as a precursor of spermidine, or catabolically, as a carbon and nitrogen source. Catabolic L-ornithine degradation is illustrated in the pathway superpathway of ornithine degradation. Enteric bacteria possess two forms of ornithine decarboxylase, a biosynthetic (or constitutive) form (for example, ornithine decarboxylase, biosynthetic), apparently present in all strains of Escherichia coli, and a biodegradative (or inducible) form (for example, ornithine decarboxylase, degradative), which is present in only some strains of Escherichia coli [PMID 3157043, 1939141]. Other organisms, such as Pseudomonas aeruginosa appear to have only a single ornithine decarboxylase, which is regulated in a complex manner to ensure proper expression for both polyamine biosynthesis and catabolism. Biosynthetic ornithine decarboxylase is inhibited by both putrescine and spermidine, and is activated by GTP and other nucleotides [PMID 4370496]. A synthetic compound, difluoromethylornithine, is a very potent mechanism-based (suicide) irreversible inhibitor of most ornithine decarboxylases, which has attracted much attention [PMID 6421528]. Interestingly, the Escherichia coli K-12 enzyme is completely immune to this inhibitor [PMID 6800359]. The formation of putrescine by the catalytic action of ornithine decarboxylase in Saccharomyces cerevisiae has been determined utilizing null mutants of the encoding gene (Δspe1) which are unable to grow but can be rescued by addition of polyamines to the growth medium [PMID 7929015, 7492339]. The regulation of the ornithine decarboxylase activity in yeast has been proposed to occur via an antizyme-like mechanism which controls the degradation of the enzyme [PMID 11535806].
